NAD biosynthesis in Dinoroseobacter shibae DFL 12 DSM 16493

Genome GCF_000018145.1 (Alphaproteobacteria); 4 of 9 orthologous groups present.

- PncB, Nicotinate phosphoribosyltransferase (COG1488; EC 6.3.4.21): DSHI_RS16955 (WP_012180005.1, 430 aa)
  5-phospho-alpha-D-ribose 1-diphosphate + nicotinate + ATP + H2O = nicotinate beta-D-ribonucleotide + ADP + phosphate + diphosphate
- NadD, Nicotinate mononucleotide adenylyltransferase (COG1057; EC 2.7.7.18): DSHI_RS11200 (WP_012178870.1, 195 aa)
  nicotinate beta-D-ribonucleotide + ATP + H(+) = deamido-NAD(+) + diphosphate
- NadE, NAD+ synthase (COG0171; EC 6.3.1.5): DSHI_RS03055 (WP_012177279.1, 557 aa)
  deamido-NAD(+) + NH4(+) + ATP = AMP + diphosphate + NAD(+) + H(+)
- PncC, Nicotinamide mononucleotide deamidase (COG1546; EC 3.5.1.42): DSHI_RS08035 (WP_012178251.1, 160 aa)
  beta-nicotinamide D-ribonucleotide + H2O = nicotinate beta-D-ribonucleotide + NH4(+)
Not found in this genome: NadB (COG0029), NadA (COG0379), NadC (COG0157), NadR (COG1056), NadR3 (COG3172)
